Protein modification > phosphorylation > protein serine/threonine phosphatase superfamily
Zoysia japonica ssp. nagirizaki, MapMan bin assignment (PLAZA 5.0)

Identifier: 18.4.25
Parent bin: Protein modification > phosphorylation
Child terms with annotated genes: Protein modification > phosphorylation > protein serine/threonine phosphatase superfamily > PPP Fe-Zn-dependent phosphatase families (37); Protein modification > phosphorylation > protein serine/threonine phosphatase superfamily > PPM/PP2C Mn/Mg-dependent phosphatase families (62)

Protein modification > phosphorylation > protein serine/threonine phosphatase superfamily > PPP Fe-Zn-dependent phosphatase families (37):
Zjn_sc00002.1.g06760.1.sm.mkhc Zjn_sc00003.1.g05390.1.sm.mkhc Zjn_sc00005.1.g01280.1.sm.mkhc Zjn_sc00007.1.g00700.1.am.mkhc Zjn_sc00007.1.g12260.1.am.mk Zjn_sc00011.1.g00550.1.sm.mkhc Zjn_sc00011.1.g06090.1.sm.mkhc Zjn_sc00013.1.g00430.1.am.mkhc Zjn_sc00013.1.g09800.1.es.mkhc Zjn_sc00014.1.g00300.1.sm.mkhc Zjn_sc00014.1.g09830.1.es.mkhc Zjn_sc00015.1.g02750.1.am.mk Zjn_sc00016.1.g03950.1.sm.mkhc Zjn_sc00016.1.g04450.1.sm.mkhc Zjn_sc00017.1.g07270.1.am.mkhc Zjn_sc00019.1.g03340.1.am.mkhc Zjn_sc00020.1.g05290.1.am.mkhc Zjn_sc00024.1.g02210.1.sm.mkhc Zjn_sc00043.1.g03510.1.sm.mkhc Zjn_sc00045.1.g00620.1.sm.mkhc Zjn_sc00047.1.g03000.1.sm.mkhc Zjn_sc00063.1.g03150.1.es.mkhc Zjn_sc00066.1.g00660.1.am.mkhc Zjn_sc00069.1.g02890.1.sm.mkhc Zjn_sc00071.1.g01040.1.sm.mkhc
Zjn_sc00078.1.g00430.1.sm.mkhc Zjn_sc00086.1.g02250.1.cf-es.mkhc Zjn_sc00088.1.g01050.1.sm.mkhc Zjn_sc00093.1.g01690.1.am.mkhc Zjn_sc00095.1.g00350.1.cf.mkhc Zjn_sc00100.1.g00120.1.am.mkhc Zjn_sc00109.1.g01040.1.am.mk Zjn_sc00139.1.g00230.1.sm.mkhc Zjn_sc00161.1.g00230.1.sm.mkhc Zjn_sc00177.1.g00410.1.am.mk Zjn_sc00190.1.g00010.1.sm.mkhc Zjn_sc00190.1.g00050.1.am.mkhc

Protein modification > phosphorylation > protein serine/threonine phosphatase superfamily > PPM/PP2C Mn/Mg-dependent phosphatase families (62):
Zjn_sc00018.1.g03450.1.am.mkhc, Zjn_sc00028.1.g04230.1.sm.mk, Zjn_sc00039.1.g01050.1.am.mkhc, Zjn_sc00002.1.g15220.1.sm.mkhc, Zjn_sc00003.1.g03730.1.sm.mkhc, Zjn_sc00058.1.g01350.1.sm.mkhc, Zjn_sc00020.1.g03560.1.am.mkhc, Zjn_sc00002.1.g05130.1.am.mkhc, Zjn_sc00003.1.g08590.1.am.mk, Zjn_sc00068.1.g02040.1.sm.mkhc, Zjn_sc00012.1.g00500.1.sm.mkhc, Zjn_sc03174.1.g00010.1.am.mk, Zjn_sc00001.1.g09100.1.am.mkhc, Zjn_sc00009.1.g06850.1.sm.mkhc, Zjn_sc00006.1.g06580.1.sm.mkhc, Zjn_sc00008.1.g03860.1.am.mkhc, Zjn_sc00117.1.g00260.1.am.mkhc, Zjn_sc00013.1.g08630.1.sm.mkhc, Zjn_sc00135.1.g00570.1.sm.mkhc, Zjn_sc00003.1.g13080.1.am.mkhc, Zjn_sc00006.1.g02050.1.sm.mkhc, Zjn_sc00036.1.g03680.1.sm.mkhc, Zjn_sc00012.1.g00250.1.sm.mkhc, Zjn_sc00008.1.g00580.1.am.mkhc, Zjn_sc00617.1.g00020.1.am.mk,
Zjn_sc00013.1.g04990.1.sm.mkhc, Zjn_sc00002.1.g04410.1.sm.mkhc, Zjn_sc00011.1.g08290.1.sm.mkhc, Zjn_sc00012.1.g03050.1.sm.mkhc, Zjn_sc00027.1.g03340.1.am.mkhc, Zjn_sc00016.1.g05030.1.sm.mkhc, Zjn_sc00040.1.g05040.1.am.mk, Zjn_sc00003.1.g05330.1.sm.mk, Zjn_sc00027.1.g01220.1.sm.mk, Zjn_sc00001.1.g06530.1.sm.mkhc, Zjn_sc00292.1.g00020.1.am.mk, Zjn_sc00013.1.g09260.1.sm.mk, Zjn_sc00129.1.g00450.1.am.mkhc, Zjn_sc00002.1.g06340.1.am.mk, Zjn_sc00044.1.g05310.1.sm.mkhc, Zjn_sc00014.1.g09170.1.am.mkhc, Zjn_sc00014.1.g05040.1.sm.mkhc, Zjn_sc00002.1.g00330.1.am.mkhc, Zjn_sc00148.1.g00070.1.am.mkhc, Zjn_sc00012.1.g06150.1.sm.mk, Zjn_sc00045.1.g02670.1.sm.mkhc, Zjn_sc00002.1.g10820.1.am.mk, Zjn_sc00058.1.g03800.1.sm.mkhc, Zjn_sc00068.1.g03260.1.sm.mkhc, Zjn_sc00156.1.g00150.1.am.mkhc,
Zjn_sc00008.1.g06250.1.am.mkhc, Zjn_sc00069.1.g02430.1.sm.mkhc, Zjn_sc03294.1.g00010.1.sm.mkhc, Zjn_sc00004.1.g02140.1.sm.mkhc, Zjn_sc00124.1.g00320.1.am.mkhc, Zjn_sc00018.1.g07720.1.am.mk, Zjn_sc00014.1.g08750.1.sm.mkhc, Zjn_sc00008.1.g10820.1.sm.mkhc, Zjn_sc00006.1.g04360.1.sm.mkhc, Zjn_sc00002.1.g06740.1.am.mk, Zjn_sc00004.1.g09700.1.sm.mkhc, Zjn_sc00005.1.g02670.1.sm.mkhc
